# Chlorocyclohexane and chlorobenzene degradation - Mycolicibacterium celeriflavum
KEGG pathway mcee00361
Organism: Mycolicibacterium celeriflavum (Prokaryotes > Bacteria > Actinomycetota > Mycolicibacterium)
The steps and any description are KEGG's general ones. This genome's genes are matched to them by orthology.
Only part of this genome's gene assignments is listed here.
Class: Metabolism > Xenobiotics biodegradation and metabolism

[Reactions]
* 1,3,4,6-Tetrachloro-1,4-cyclohexadiene => 2,4,5-Trichloro-2,5-cyclohexadiene-1-ol. 1,3,4,6-Tetrachloro-1,4-cyclohexadiene + H2O <=> 2,4,5-Trichloro-2,5-cyclohexadiene-1-ol + Hydrochloric acid (R05369, EC 3.8.1.5). Catalysed by haloalkane dehalogenase: dhaA (MCEL_06770), dhmA1 (MCEL_23970).
* 2,4,5-Trichloro-2,5-cyclohexadiene-1-ol => 2,5-Dichloro-2,5-cyclohexadiene-1,4-diol. 2,4,5-Trichloro-2,5-cyclohexadiene-1-ol + H2O <=> 2,5-Dichloro-2,5-cyclohexadiene-1,4-diol + Hydrochloric acid (R05370, EC 3.8.1.5). Catalysed by haloalkane dehalogenase: dhaA, dhmA1.
* 2,5-Dichloro-carboxymethylenebut-2-en-4-olide => 2,5-Dichloro-4-oxohex-2-enedioate. 2,5-Dichloro-carboxymethylenebut-2-en-4-olide + H2O <=> 2,5-Dichloro-4-oxohex-2-enedioate (R06835, EC 3.1.1.45). Catalysed by carboxymethylenebutenolidase: MCEL_05610.
* Chloroacetic acid => Glycolate. Chloroacetic acid + H2O <=> Glycolate + Hydrochloric acid (R05287, EC 3.8.1.2). Catalysed by 2-haloacid dehalogenase: MCEL_32930.
* cis-2-Chloro-4-carboxymethylenebut-2-en-1,4-olide => 2-Chloromaleylacetate. cis-2-Chloro-4-carboxymethylenebut-2-en-1,4-olide + H2O <=> 2-Chloromaleylacetate (R05511, EC 3.1.1.45). Catalysed by carboxymethylenebutenolidase: MCEL_05610.
* trans-4-Carboxymethylenebut-2-en-4-olide => 2-Maleylacetate. trans-4-Carboxymethylenebut-2-en-4-olide + H2O <=> 2-Maleylacetate (R06838, EC 3.1.1.45). Catalysed by carboxymethylenebutenolidase: MCEL_05610.
* cis-4-Carboxymethylenebut-2-en-4-olide => 2-Maleylacetate. cis-4-Carboxymethylenebut-2-en-4-olide + H2O <=> 2-Maleylacetate (R03893, EC 3.1.1.45). Catalysed by carboxymethylenebutenolidase: MCEL_05610.
* Protoanemonin => cis-Acetylacrylate. Protoanemonin + H2O <=> cis-Acetylacrylate (R05510, EC 3.1.1.45). Catalysed by carboxymethylenebutenolidase: MCEL_05610.
* beta-1,2,3,4,5,6-Hexachlorocyclohexane => beta-2,3,4,5,6-Pentachlorocyclohexanol. beta-1,2,3,4,5,6-Hexachlorocyclohexane + H2O <=> beta-2,3,4,5,6-Pentachlorocyclohexanol + Hydrochloric acid (R07669, EC 3.8.1.5). Catalysed by haloalkane dehalogenase: dhaA, dhmA1.
* beta-2,3,4,5,6-Pentachlorocyclohexanol => beta-2,3,5,6-Tetrachloro-1,4-cyclohexanediol. beta-2,3,4,5,6-Pentachlorocyclohexanol + H2O <=> beta-2,3,5,6-Tetrachloro-1,4-cyclohexanediol + Hydrochloric acid (R07670, EC 3.8.1.5). Catalysed by haloalkane dehalogenase: dhaA, dhmA1.
* 2,3,5-Trichlorodienelactone => 2,3,5-Trichloromaleylacetate. 2,3,5-Trichlorodienelactone + H2O <=> 2,3,5-Trichloromaleylacetate (R09136, EC 3.1.1.45). Catalysed by carboxymethylenebutenolidase: MCEL_05610.
